One subsystem of Minicystis-rosea (paromita98/RECONSTRUCTION-OF-GENOME-SCALE-METABOLIC-MODEL), a genome-scale metabolic model of Minicystis rosea: 7 reactions and 9 genes.

1. Putrescine:oxygen oxidoreductase (deaminating), EC 1.4.3.22
   H2O + O2 + Putrescine => H2O2 + NH3 + 4-Aminobutanal  (cytosol)
   KEGG R01151; MetaNetX MNXR103334

2. 1H-Imidazole-4-ethanamine:oxygen oxidoreductase (deaminating) (copper-containing), EC 1.4.3.22
   H2O + O2 + Histamine => H2O2 + NH3 + Imidazole acetaldehyde  (cytosol)
   KEGG R02150; MetaNetX MNXR95850

3. Tryptamine:oxygen oxidoreductase(deaminating)(flavin-containing), EC 1.4.3.4, 1.4.3.9
   H2O + O2 + Tryptamine => H2O2 + NH3 + Indoleacetaldehyde  (cytosol)
   Genes: NZ_CP016211_1_7279936_7278818
   KEGG R02173; MetaNetX MNXR104952

4. p-cumic alcohol:NAD+ oxidoreductase, EC 1.2.1.8
   H2O + Betaine aldehyde + NAD => 2 H+ + NADH + BET  (cytosol)
   Genes: NZ_CP016211_1_13020387_13018873 or NZ_CP016211_1_14442809_14441385 or NZ_CP016211_1_15299171_15297720 or NZ_CP016211_1_15517280_15515829 or NZ_CP016211_1_2927621_2926167 or NZ_CP016211_1_6107594_6108952 or NZ_CP016211_1_6205706_6207178 or NZ_CP016211_1_6728941_6727532
   KEGG R02565; MetaNetX MNXR96237

5. p-Cumic alcohol:NADP+ oxidoreductase, EC 1.2.1.8
   H2O + Betaine aldehyde + NADP <=> 2 H+ + NADPH + BET  (cytosol)
   Genes: NZ_CP016211_1_13020387_13018873 or NZ_CP016211_1_14442809_14441385 or NZ_CP016211_1_15299171_15297720 or NZ_CP016211_1_15517280_15515829 or NZ_CP016211_1_2927621_2926167 or NZ_CP016211_1_6107594_6108952 or NZ_CP016211_1_6205706_6207178 or NZ_CP016211_1_6728941_6727532
   KEGG R02566; MetaNetX MNXR96238

6. primary-amine oxidase, EC 1.4.3.22
   H2O + O2 + 1,3-Propanediamine => H2O2 + NH3 + 3-Aminopropanal  (cytosol)
   KEGG R03139; MetaNetX MNXR107977

7. rxn03639, EC 1.4.3.22
   H2O + O2 + N-Methylputrescine => H2O2 + NH3 + 4-Methylaminobutanal  (cytosol)
   KEGG R05334; MetaNetX MNXR109492

Genes: NZ_CP016211_1_7279936_7278818, NZ_CP016211_1_13020387_13018873, NZ_CP016211_1_14442809_14441385, NZ_CP016211_1_15299171_15297720, NZ_CP016211_1_15517280_15515829, NZ_CP016211_1_2927621_2926167, NZ_CP016211_1_6107594_6108952, NZ_CP016211_1_6205706_6207178, NZ_CP016211_1_6728941_6727532

Subsystem: beta-alanine biosynthesis I